Pathway: Sulfur relay system - Bacteroides difficilis
KEGG pathway bds04122
Organism: Bacteroides difficilis (Prokaryotes > Bacteria > Bacteroidota > Bacteroides)
The steps and any description are KEGG's general ones. This genome's genes are matched to them by orthology.
Only part of this genome's gene assignments is listed here.
Class: Genetic Information Processing > Folding, sorting and degradation

Genes:
  mnmA (ACNOGP_03260): tRNA-uridine 2-sulfurtransferase [K00566; EC 2.8.1.13]
  mnmA (ACNOGP_07525): tRNA-uridine 2-sulfurtransferase [K00566; EC 2.8.1.13]
  mnmA (ACNOGP_18195): tRNA-uridine 2-sulfurtransferase [K00566; EC 2.8.1.13]
  thiS (ACNOGP_13780): sulfur carrier protein [K03154]
